Reactions with no subsystem in Secundilactobacillus silagincola (part 1 of 2)
Subsystem of Lactobacillus silagincola strain IWT5 (Tjmoutinho/Lactobacillus), a genome-scale metabolic model of Secundilactobacillus silagincola. It holds 283 reactions and 218 genes.

1. N-Acyl-L-aspartate amidohydrolase (rxn00390_c), EC 3.5.1.15
   H2O + N-Acyl-L-aspartate <=> L-Aspartate + Carboxylic acid  (cytosol)
   Genes: 1714681_._3_._peg_._2251 or 1714681_._3_._peg_._397

2. aminopeptidase (rxn12637_c), EC 3.4.13.18
   H2O + gly-asp-L <=> Glycine + L-Aspartate  (cytosol)
   Genes: (1714681_._3_._peg_._529 or 1714681_._3_._peg_._843) or 1714681_._3_._peg_._952

3. Gly-Phe aminopeptidase (rxn12846_c), EC 3.4.11.2
   H2O + Gly-Phe <=> Glycine + L-Phenylalanine  (cytosol)
   Genes: (1714681_._3_._peg_._529 or 1714681_._3_._peg_._843) or 1714681_._3_._peg_._952

4. aminopeptidase (rxn12641_c), EC 3.4.13.18
   H2O + L-alanylglycine <=> Glycine + L-Alanine  (cytosol)
   Genes: (1714681_._3_._peg_._529 or 1714681_._3_._peg_._843) or 1714681_._3_._peg_._952

5. Gly-Try aminopeptidase (rxn12847_c), EC 3.4.11.2
   H2O + Gly-Tyr <=> Glycine + L-Tyrosine  (cytosol)
   Genes: (1714681_._3_._peg_._529 or 1714681_._3_._peg_._843) or 1714681_._3_._peg_._952

6. aminopeptidase (rxn12646_c), EC 3.4.13.18
   H2O + Gly-Gln <=> Glycine + L-Glutamine  (cytosol)
   Genes: (1714681_._3_._peg_._529 or 1714681_._3_._peg_._843) or 1714681_._3_._peg_._952

7. Gly-Cys aminopeptidase (rxn12844_c), EC 3.4.11.2
   H2O + Gly-Cys <=> Glycine + L-Cysteine  (cytosol)
   Genes: (1714681_._3_._peg_._529 or 1714681_._3_._peg_._843) or 1714681_._3_._peg_._952

8. methionyl aminopeptidase (rxn12634_c)
   H2O + gly-glu-L <=> L-Glutamate + Glycine  (cytosol)
   Genes: (1714681_._3_._peg_._529 or 1714681_._3_._peg_._843) or 1714681_._3_._peg_._952

9. 10-Formyltetrahydrofolate:L-glutamate ligase (ADP-forming) (rxn01210_c), EC 6.3.2.12, 6.3.2.17
   ATP + L-Glutamate + 10-Formyltetrahydrofolate => ADP + Phosphate + H+ + 10-Formyl-THF-L-glutamate  (cytosol)
   Genes: (1714681_._3_._peg_._1410 or 1714681_._3_._peg_._2309) and (1714681_._3_._peg_._1410 or 1714681_._3_._peg_._2309)

10. methionyl aminopeptidase (rxn12640_c)
   H2O + ala-L-glu-L <=> L-Glutamate + L-Alanine  (cytosol)
   Genes: (1714681_._3_._peg_._529 or 1714681_._3_._peg_._843) or 1714681_._3_._peg_._952

11. 4-Hydroxy-L-glutamate:2-oxoglutarate aminotransferase (rxn02339_c), EC 2.6.1.23
   2-Oxoglutarate + 4-Hydroxy-L-glutamate <=> L-Glutamate + 4-Hydroxy-2-oxoglutarate  (cytosol)
   Genes: 1714681_._3_._peg_._1014 or 1714681_._3_._peg_._1716 or 1714681_._3_._peg_._398 or 1714681_._3_._peg_._499 or 1714681_._3_._peg_._679 or 1714681_._3_._peg_._703 or 1714681_._3_._peg_._715

12. ATP:L-glutamate 1-phosphotransferase (rxn00181_c), EC 2.7.2.13
   ATP + L-Glutamate + H+ <=> ADP + L-Glutamyl 1-phosphate  (cytosol)
   Genes: 1714681_._3_._peg_._1863

13. GramPositiveBiomass auto biomass (bio1)
   41.2914 ATP + 0.00793966 NAD + 0.00793966 NADP + 0.00793966 CoA + 0.00793966 FAD + 0.00793966 Pyridoxal phosphate + 0.00793966 S-Adenosyl-L-methionine + 0.261005 L-Glutamate + 0.00793966 Heme + 0.00793966 Mn2+ + 0.409331 Glycine + 0.00793966 Zn2+ + 0.267561 L-Alanine + 0.0424026 GTP + 0.323695 L-Lysine + 0.148326 L-Aspartate + 0.00793966 GSH + 0.00793966 Sulfate + 0.193398 L-Arginine + 0.0261242 CTP + 0.261005 L-Glutamine + 0.216753 L-Serine + 0.00793966 TPP + 0.00793966 Cu2+ + 0.113498 L-Methionine + 0.0282247 UTP + 0.00793966 Ca2+ + 0.0544956 L-Tryptophan + 0.176189 L-Phenylalanine + 41.257 H+ + 0.11104 L-Tyrosine + 0.056954 L-Cysteine + 0.00793966 Tetrahydrofolate + 0.00793966 Cl- + 0.34746 L-Leucine + 0.0153028 dATP + 0.00793966 Putrescine + 0.0819482 L-Histidine + 0.161028 L-Proline + 0.148326 L-Asparagine + 0.00793966 Co2+ + 0.307716 L-Valine + 0.186842 L-Threonine + 0.00793966 Calomide + 0.00793966 10-Formyltetrahydrofolate + 0.00793966 K+ + 0.00793966 Riboflavin + 0.0115725 dGTP + 0.00793966 Mg + 0.00793966 Spermidine + 0.270429 L-Isoleucine + 0.00793966 5-Methyltetrahydrofolate + 0.0115725 dCTP + 0.0153028 TTP + 0.00793966 Siroheme + 0.00180606 Bactoprenyl diphosphate + 0.00793966 Fe2+ + 0.00793966 fe3 + 0.00180606 tcam + 0.00793966 ACP + 0.00793966 2-Demethylmenaquinone 8 + 0.00793966 Menaquinone 8 + 0.00858713 phosphatidylethanolamine dioctadecanoyl + 0.00858713 Phosphatidylglycerol dioctadecanoyl + 0.00793966 Ubiquinone-8 + 0.00180606 Peptidoglycan polymer (n subunits) + 0.00180606 glycerol teichoic acid (n=45), linked, unsubstituted + 0.00180606 glycerol teichoic acid (n=45), linked, D-ala substituted + 0.00180606 glycerol teichoic acid (n=45), linked, glucose substituted + 0.00858713 Diisoheptadecanoylphosphatidylethanolamine + 0.00858713 Dianteisoheptadecanoylphosphatidylethanolamine + 0.00858713 Diisoheptadecanoylphosphatidylglycerol + 0.00858713 Dianteisoheptadecanoylphosphatidylglycerol + 0.00180606 Stearoyllipoteichoic acid (n=24), linked, unsubstituted + 0.00180606 Isoheptadecanoyllipoteichoic acid (n=24), linked, unsubstituted + 0.00180606 Anteisoheptadecanoyllipoteichoic acid (n=24), linked, unsubstituted + 0.00180606 Stearoyllipoteichoic acid (n=24), linked, glucose substituted + 0.00180606 Isoheptadecanoyllipoteichoic acid (n=24), linked, glucose substituted + 0.00180606 Anteisoheptadecanoyllipoteichoic acid (n=24), linked, glucose substituted + 0.00180606 Stearoyllipoteichoic acid (n=24), linked, N-acetyl-D-glucosamine + 0.00180606 Isoheptadecanoyllipoteichoic acid (n=24), linked, N-acetyl-D-glucosamine + 0.00180606 Anteisoheptadecanoyllipoteichoic acid (n=24), linked, N-acetyl-D-glucosamine + 0.00180606 Stearoyllipoteichoic acid (n=24), linked, D-alanine substituted + 0.00180606 Isoheptadecanoyllipoteichoic acid (n=24), linked, D-alanine substituted + 0.00180606 Anteisoheptadecanoyllipoteichoic acid (n=24), linked, D-alanine substituted + 0.00858713 Stearoylcardiolipin (B. subtilis) + 0.00858713 Isoheptadecanoylcardiolipin (B. subtilis) + 0.00858713 Anteisoheptadecanoylcardiolipin (B. subtilis) + Protein biosynthesis + DNA replication + RNA transcription => 45.354 H2O + 41.257 ADP + 41.2491 Phosphate + 0.184897 PPi + 0.00793966 Dimethylbenzimidazole + 0.00793966 Cobinamide + Biomass + 0.00793966 apo-ACP + 0.00722423 Peptidoglycan polymer (n-1 subunits)  (cytosol)

14. Teichoic acid (glucose substituted) export (rxn10195_c), EC 3.6.3.40
   Prenol-45n teichoic acid-glucose substituted + Peptidoglycan polymer (n-1 subunits) <=> H+ + Undecaprenylphosphate + glycerol teichoic acid (n=45), linked, glucose substituted  (cytosol)
   Genes: 1714681_._3_._peg_._1440 and 1714681_._3_._peg_._2092

15. Teichoic acid (unsubstituted) export (rxn10194_c), EC 3.6.3.40
   Prenol-45n teichoic acid + Peptidoglycan polymer (n-1 subunits) <=> H+ + Undecaprenylphosphate + glycerol teichoic acid (n=45), linked, unsubstituted  (cytosol)
   Genes: 1714681_._3_._peg_._1440 and 1714681_._3_._peg_._2092

16. Teichoic acid (D-alanine substituted) export (rxn10196_c), EC 3.6.3.40
   Prenol-45n teichoic acid-alanine substituted + Peptidoglycan polymer (n-1 subunits) <=> H+ + Undecaprenylphosphate + glycerol teichoic acid (n=45), linked, D-ala substituted  (cytosol)
   Genes: 1714681_._3_._peg_._1440 and 1714681_._3_._peg_._2092

17. Peptidoglycan subunit synthesis (rxn10199_c)
   Undecaprenyl-diphospho-N-acetylmuramoyl--N-acetylglucosamine-L-ala-D-glu-meso-2-6-diaminopimeloyl-D-ala-D-ala + Peptidoglycan polymer (n-1 subunits) <=> Bactoprenyl diphosphate + Peptidoglycan polymer (n subunits)  (cytosol)
   Genes: 1714681_._3_._peg_._1017 or 1714681_._3_._peg_._856

18. methionyl aminopeptidase (rxn12644_c)
   H2O + ala-L-Thr-L <=> L-Alanine + L-Threonine  (cytosol)
   Genes: (1714681_._3_._peg_._529 or 1714681_._3_._peg_._843) or 1714681_._3_._peg_._952

19. aminopeptidase (rxn12639_c), EC 3.4.13.18
   H2O + Ala-Gln <=> L-Alanine + L-Glutamine  (cytosol)
   Genes: (1714681_._3_._peg_._529 or 1714681_._3_._peg_._843) or 1714681_._3_._peg_._952

20. aminopeptidase (rxn12633_c), EC 3.4.13.18
   H2O + ala-L-asp-L <=> L-Alanine + L-Aspartate  (cytosol)
   Genes: (1714681_._3_._peg_._529 or 1714681_._3_._peg_._843) or 1714681_._3_._peg_._952

21. aminopeptidase (rxn12642_c), EC 3.4.13.18
   H2O + Ala-His <=> L-Alanine + L-Histidine  (cytosol)
   Genes: (1714681_._3_._peg_._529 or 1714681_._3_._peg_._843) or 1714681_._3_._peg_._952

22. methionyl aminopeptidase (rxn12636_c)
   H2O + H+ + met-L-ala-L <=> L-Alanine + L-Methionine  (cytosol)
   Genes: (1714681_._3_._peg_._529 or 1714681_._3_._peg_._843) or 1714681_._3_._peg_._952

23. aminopeptidase (rxn12635_c), EC 3.4.13.18
   H2O + Gly-Met <=> Glycine + L-Methionine  (cytosol)
   Genes: (1714681_._3_._peg_._529 or 1714681_._3_._peg_._843) or 1714681_._3_._peg_._952

24. Gly-Leu aminopeptidase (rxn12845_c), EC 3.4.11.2
   H2O + Gly-Leu <=> Glycine + L-Leucine  (cytosol)
   Genes: (1714681_._3_._peg_._529 or 1714681_._3_._peg_._843) or 1714681_._3_._peg_._952

25. Glycodeoxycholate amidohydrolase (rxn03094_c), EC 3.5.1.24
   H2O + Glycodeoxycholate <=> Glycine + Deoxycholate  (cytosol)
   Genes: 1714681_._3_._peg_._1449

26. methionyl aminopeptidase (rxn12645_c)
   H2O + gly-asn-L <=> Glycine + L-Asparagine  (cytosol)
   Genes: (1714681_._3_._peg_._529 or 1714681_._3_._peg_._843) or 1714681_._3_._peg_._952

27. Taurodeoxycholate amidohydrolase (rxn03095_c), EC 3.5.1.24
   H2O + Taurodeoxycholate <=> Taurine + Deoxycholate  (cytosol)
   Genes: 1714681_._3_._peg_._1449

28. L-Histidinol:NAD+ oxidoreductase (rxn00859_c), EC 1.1.1.23
   H2O + 2 NAD + L-Histidinol <=> 2 NADH + 3 H+ + L-Histidine  (cytosol)
   Genes: 1714681_._3_._peg_._450

29. thiazole phosphate synthesis (rxn09310_c)
   ATP + L-Tyrosine + L-Cysteine + 1-deoxy-D-xylulose5-phosphate => H2O + CO2 + PPi + AMP + L-Alanine + 2 H+ + 4-Methyl-5--2-phosphoethyl-thiazole + 4-Hydroxy-benzylalcohol  (cytosol)
   Genes: 1714681_._3_._peg_._1596

30. O-Acylcarnitine acylhydrolase (rxn06062_c), EC 3.1.1.28
   H2O + O-Acylcarnitine <=> Carboxylic acid + H+ + Carnitine  (cytosol)
   Genes: 1714681_._3_._peg_._570

31. Acyl-CoA hydrolase (rxn05824_c), EC 3.1.2.18, 3.1.2.19, 3.1.2.20
   H2O + Acyl-CoA <=> CoA + Carboxylic acid + 2 H+  (cytosol)
   Genes: 1714681_._3_._peg_._298

32. isohexadecanoyl-lipoteichoic acid synthesis (n=24), linked, unsubstituted (rxn10297_c), EC 2.7.8.12
   24 CDPglycerol + Diglucosyl-1,2 diisohexadecanoylglycerol <=> 24 CMP + 24 H+ + Isohexadecanoyllipoteichoic acid (n=24), linked, unsubstituted  (cytosol)
   Genes: 1714681_._3_._peg_._1439

33. (S,S)-Butane-2,3-diol:NAD+ oxidoreductase (rxn02632_c)
   NAD + (S,S)-2,3-Butanediol <=> NADH + H+ + (S)-Acetoin  (cytosol)
   Genes: 1714681_._3_._peg_._1728

34. [Acyl-carrier-protein] acetyltransferase (rxn05457_c)
   CoA + Myristoyl-ACP <=> Myristoyl-CoA + ACP  (cytosol)
   Genes: 1714681_._3_._peg_._941

35. stearyl-ACP:[acyl-carrier-protein] transferase (rxn05459_c), EC 2.3.1.3
   CoA + H+ + Octodecanoyl-ACP <=> strcoa + ACP  (cytosol)
   Genes: 1714681_._3_._peg_._941

36. 13-methyl-tetra-decanoyl-ACP:[acyl-carrier-protein] transferase (rxn05453_c), EC 2.3.1.0
   CoA + 2 H+ + 13-methyl-tetra-decanoyl-ACP <=> fa3coa + ACP  (cytosol)
   Genes: 1714681_._3_._peg_._941

37. 2-methylbutanoyl-CoA:[acyl-carrier-protein] transferase (rxn05358_c), EC 2.3.1.0
   2-Methylbutyryl-CoA + ACP <=> CoA + H+ + 2-methylbutyryl-ACP  (cytosol)
   Genes: 1714681_._3_._peg_._941

38. 4-methyl-3-oxo-hexanoyl-ACP:malonyl-[acyl-carrier-protein] C-acyltransferase (decarboxylating) (rxn05359_c), EC 2.3.1.0
   Malonyl-acyl-carrierprotein- + 2-methylbutyryl-ACP => CO2 + ACP + 4-methyl-3-oxo-hexanoyl-ACP  (cytosol)
   Genes: 1714681_._3_._peg_._938 and 1714681_._3_._peg_._943

39. 2-methylpropionyl-CoA:[acyl-carrier-protein] transferase (rxn05408_c), EC 2.3.1.0
   Isobutyryl-CoA + ACP <=> CoA + H+ + isobutyryl-ACP  (cytosol)
   Genes: 1714681_._3_._peg_._941

40. 2-methylpropionyl-ACP:malonyl-[acyl-carrier-protein] C-acyltransferase (decarboxylating) (rxn05409_c), EC 2.3.1.0
   Malonyl-acyl-carrierprotein- + isobutyryl-ACP => CO2 + ACP + 4-methyl-3-oxo-pentanoyl-ACP  (cytosol)
   Genes: 1714681_._3_._peg_._938 and 1714681_._3_._peg_._943

41. 14-methyl-hexa-decanoyl-ACP:[acyl-carrier-protein] transferase (rxn05452_c), EC 2.3.1.0
   CoA + 2 H+ + 14-methyl-hexa-decanoyl-ACP <=> fa12coa + ACP  (cytosol)
   Genes: 1714681_._3_._peg_._941

42. anteisoheptadecanoyl-glycerol-3-phosphate O-acyltransferase (rxn10206_c), EC 2.3.1.15
   Glycerol-3-phosphate + fa12coa => CoA + 1-anteisoheptadecanoyl-sn-glycerol 3-phosphate  (cytosol)

43. anteisoheptadecanoyl-1-acylglycerol-3-phosphate O-acyltransferase (rxn10215_c), EC 2.3.1.51
   fa12coa + 1-anteisoheptadecanoyl-sn-glycerol 3-phosphate => CoA + H+ + 1,2-dianteisoheptadecanoyl-sn-glycerol 3-phosphate  (cytosol)

44. anteisoheptadecanoyl-Diacylglycerol kinase (rxn10254_c), EC 2.7.1.107
   ATP + 1,2-Dianteisoheptadecanoyl-sn-glycerol <=> ADP + 1,2-dianteisoheptadecanoyl-sn-glycerol 3-phosphate  (cytosol)
   Genes: 1714681_._3_._peg_._1426

45. anteisoheptadecanoyl-phosphatidate cytidylyltransferase (rxn10221_c), EC 2.7.7.41
   CTP + 1,2-dianteisoheptadecanoyl-sn-glycerol 3-phosphate <=> PPi + H+ + CDP-1,2-dianteisoheptadecanoylglycerol  (cytosol)
   Genes: 1714681_._3_._peg_._1479

46. anteisoheptadecanoyl-CDPdiacylglycerol:sn-glycerol-3-phosphate 3-phosphatidyltransferase (rxn10260_c), EC 2.7.8.5
   Glycerol-3-phosphate + CDP-1,2-dianteisoheptadecanoylglycerol <=> CMP + Dianteisoheptadecanoylphosphatidylglycerophosphate  (cytosol)
   Genes: 1714681_._3_._peg_._2323

47. anteisoheptadecanoyl-Phosphatidylglycerophosphate phosphohydrolase (rxn10266_c), EC 3.1.3.27
   H2O + Dianteisoheptadecanoylphosphatidylglycerophosphate => Phosphate + H+ + Dianteisoheptadecanoylphosphatidylglycerol  (cytosol)

48. anteisoheptadecanoyl-cardiolipin synthase (rxn10338_c)
   2 Dianteisoheptadecanoylphosphatidylglycerol => Glycerol + Anteisoheptadecanoylcardiolipin (B. subtilis)  (cytosol)

49. Glycerophosphodiester phosphodiesterase (Glycerophosphoglycerol) (rxn08669_c), EC 3.1.4.46
   H2O + Glycerophosphoglycerol <=> H+ + Glycerol-3-phosphate + Glycerol  (cytosol)
   Genes: 1714681_._3_._peg_._1369

50. isopentadecanoyl-CDPdiacylglycerol:sn-glycerol-3-phosphate 3-phosphatidyltransferase (rxn10262_c), EC 2.7.8.5
   Glycerol-3-phosphate + CDP-1,2-diisopentadecanoylglycerol <=> CMP + Diisopentadecanoylphosphatidylglycerophosphate  (cytosol)
   Genes: 1714681_._3_._peg_._2323

51. anteisopentadecanoyl-CDPdiacylglycerol:sn-glycerol-3-phosphate 3-phosphatidyltransferase (rxn10263_c), EC 2.7.8.5
   Glycerol-3-phosphate + CDP-1,2-dianteisopentadecanoylglycerol <=> CMP + Dianteisopentadecanoylphosphatidylglycerophosphate  (cytosol)
   Genes: 1714681_._3_._peg_._2323

52. Phosphatidylglycerol synthase (n-C16:0) (rxn09111_c), EC 2.7.8.5
   Glycerol-3-phosphate + CDP-1,2-dihexadecanoylglycerol <=> CMP + Phosphatidylglycerophosphate dihexadecanoyl  (cytosol)
   Genes: 1714681_._3_._peg_._2323

53. Phosphatidylglycerol synthase (n-C18:1) (rxn09114_c), EC 2.7.8.5
   Glycerol-3-phosphate + CDP-1,2-dioctadec-11-enoylglycerol <=> CMP + Phosphatidylglycerophosphate dioctadec-11-enoyl  (cytosol)
   Genes: 1714681_._3_._peg_._2323

54. isohexadecanoyl-CDPdiacylglycerol:sn-glycerol-3-phosphate 3-phosphatidyltransferase (rxn10264_c), EC 2.7.8.5
   Glycerol-3-phosphate + CDP-1,2-diisohexadecanoylglycerol <=> CMP + Diisohexadecanoylphosphatidylglycerophosphate  (cytosol)
   Genes: 1714681_._3_._peg_._2323

55. Phosphatidylglycerol synthase (n-C18:0) (rxn09113_c), EC 2.7.8.5
   Glycerol-3-phosphate + CDP-1,2-dioctadecanoylglycerol <=> CMP + Phosphatidylglycerophosphate dioctadecanoyl  (cytosol)
   Genes: 1714681_._3_._peg_._2323

56. Phosphatidylglycerol synthase (n-C14:1) (rxn09110_c), EC 2.7.8.5
   Glycerol-3-phosphate + CDP-1,2-ditetradec-7-enoylglycerol <=> CMP + Phosphatidylglycerophosphate ditetradec-7-enoyl  (cytosol)
   Genes: 1714681_._3_._peg_._2323

57. Phosphatidylglycerol synthase (n-C14:0) (rxn09109_c), EC 2.7.8.5
   Glycerol-3-phosphate + CDP-1,2-ditetradecanoylglycerol <=> CMP + Phosphatidylglycerophosphate ditetradecanoyl  (cytosol)
   Genes: 1714681_._3_._peg_._2323

58. isoheptadecanoyl-CDPdiacylglycerol:sn-glycerol-3-phosphate 3-phosphatidyltransferase (rxn10259_c), EC 2.7.8.5
   Glycerol-3-phosphate + CDP-1,2-diisoheptadecanoylglycerol <=> CMP + Diisoheptadecanoylphosphatidylglycerophosphate  (cytosol)
   Genes: 1714681_._3_._peg_._2323

59. isoheptadecanoyl-Phosphatidylglycerophosphate phosphohydrolase (rxn10265_c), EC 3.1.3.27
   H2O + Diisoheptadecanoylphosphatidylglycerophosphate => Phosphate + H+ + Diisoheptadecanoylphosphatidylglycerol  (cytosol)

60. isoheptadecanoyl-cardiolipin synthase (rxn10337_c)
   2 Diisoheptadecanoylphosphatidylglycerol => Glycerol + Isoheptadecanoylcardiolipin (B. subtilis)  (cytosol)

61. isotetradecanoyl-CDPdiacylglycerol:sn-glycerol-3-phosphate 3-phosphatidyltransferase (rxn10261_c), EC 2.7.8.5
   Glycerol-3-phosphate + CDP-1,2-diisotetradecanoylglycerol <=> CMP + Diisotetradecanoylphosphatidylglycerophosphate  (cytosol)
   Genes: 1714681_._3_._peg_._2323

62. Phosphatidylglycerol synthase (n-C12:0) (rxn09108_c), EC 2.7.8.5
   Glycerol-3-phosphate + CDP-1,2-didodecanoylglycerol <=> CMP + Phosphatidylglycerophosphate didodecanoyl  (cytosol)
   Genes: 1714681_._3_._peg_._2323

63. Phosphatidylglycerol synthase (n-C16:1) (rxn09112_c), EC 2.7.8.5
   Glycerol-3-phosphate + CDP-1,2-dihexadec-9-enoylglycerol <=> CMP + Phosphatidylglycerophosphate dihexadec-9-enoyl  (cytosol)
   Genes: 1714681_._3_._peg_._2323

64. Lysophospholipase L2 (2-acylglycerophosphotidate, n-C18:0) (rxn08822_c), EC 3.1.1.5
   2 H+ + Glycerol-3-phosphate + ocdca => H2O + 2-octadecanoyl-sn-glycerol 3-phosphate  (cytosol)

65. Phospholipase A1 (phosphatidate, n-C18:0) (periplasm) (rxn09128_c), EC 3.1.1.32
   H+ + ocdca + 2-octadecanoyl-sn-glycerol 3-phosphate => H2O + 1,2-dioctadecanoyl-sn-glycerol 3-phosphate  (cytosol)

66. CDP-diacylglycerol synthetase (n-C18:0) (rxn08311_c), EC 2.7.7.41
   CTP + 1,2-dioctadecanoyl-sn-glycerol 3-phosphate <=> PPi + H+ + CDP-1,2-dioctadecanoylglycerol  (cytosol)
   Genes: 1714681_._3_._peg_._1479

67. diacylglycerol kinase (n-C18:0) (rxn08299_c), EC 2.7.1.107
   ATP + 1,2-Diacyl-sn-glycerol dioctadecanoyl <=> ADP + 1,2-dioctadecanoyl-sn-glycerol 3-phosphate  (cytosol)
   Genes: 1714681_._3_._peg_._1426

68. isoheptadecanoyl-glycerol-3-phosphate O-acyltransferase (rxn10205_c), EC 2.3.1.15
   Glycerol-3-phosphate + fa11coa => CoA + 1-isoheptadecanoyl-sn-glycerol 3-phosphate  (cytosol)

69. isoheptadecanoyl-1-acylglycerol-3-phosphate O-acyltransferase (rxn10214_c), EC 2.3.1.51
   fa11coa + 1-isoheptadecanoyl-sn-glycerol 3-phosphate => CoA + H+ + 1,2-diisoheptadecanoyl-sn-glycerol 3-phosphate  (cytosol)

70. isoheptadecanoyl-Diacylglycerol kinase (rxn10253_c), EC 2.7.1.107
   ATP + 1,2-Diisoheptadecanoyl-sn-glycerol <=> ADP + 1,2-diisoheptadecanoyl-sn-glycerol 3-phosphate  (cytosol)
   Genes: 1714681_._3_._peg_._1426

71. isoheptadecanoyl-phosphatidate cytidylyltransferase (rxn10220_c), EC 2.7.7.41
   CTP + 1,2-diisoheptadecanoyl-sn-glycerol 3-phosphate <=> PPi + H+ + CDP-1,2-diisoheptadecanoylglycerol  (cytosol)
   Genes: 1714681_._3_._peg_._1479

72. isoheptadecanoyl-CDPdiacylglycerol-serine O-phosphatidyltransferase (rxn10226_c), EC 2.7.8.8
   L-Serine + CDP-1,2-diisoheptadecanoylglycerol => CMP + 2 H+ + Diisoheptadecanoylphosphatidylserine  (cytosol)

73. isoheptadecanoyl-phosphatidylserine decarboxylase (rxn10232_c), EC 4.1.1.65
   2 H+ + Diisoheptadecanoylphosphatidylserine => CO2 + Diisoheptadecanoylphosphatidylethanolamine  (cytosol)

74. anteisoheptadecanoyl-CDPdiacylglycerol-serine O-phosphatidyltransferase (rxn10227_c), EC 2.7.8.8
   L-Serine + CDP-1,2-dianteisoheptadecanoylglycerol => CMP + 2 H+ + Dianteisoheptadecanoylphosphatidylserine  (cytosol)

75. anteisoheptadecanoyl-phosphatidylserine decarboxylase (rxn10233_c), EC 4.1.1.65
   2 H+ + Dianteisoheptadecanoylphosphatidylserine => CO2 + Dianteisoheptadecanoylphosphatidylethanolamine  (cytosol)

76. 12-methyl-tetra-decanoyl-ACP:[acyl-carrier-protein] transferase (rxn05451_c), EC 2.3.1.0
   CoA + 2 H+ + 12-methyl-tetra-decanoyl-ACP <=> fa4coa + ACP  (cytosol)
   Genes: 1714681_._3_._peg_._941

77. 12-methyl-tridecanoyl-ACP:[acyl-carrier-protein] transferase (rxn05455_c), EC 2.3.1.0
   CoA + 2 H+ + 12-methyl-tridecanoyl-ACP <=> fa1coa + ACP  (cytosol)
   Genes: 1714681_._3_._peg_._941

78. 15-methyl-hexa-decanoyl-ACP:[acyl-carrier-protein] transferase (rxn05454_c), EC 2.3.1.0
   CoA + 2 H+ + 15-methyl-hexa-decanoyl-ACP <=> fa11coa + ACP  (cytosol)
   Genes: 1714681_._3_._peg_._941

79. 14-methyl-pentadecanoyl-ACP:[acyl-carrier-protein] transferase (rxn05456_c), EC 2.3.1.0
   CoA + 2 H+ + 14-methyl-pentadecanoyl-ACP <=> fa6coa + ACP  (cytosol)
   Genes: 1714681_._3_._peg_._941

80. 3-methylbutanoyl-CoA:[acyl-carrier-protein] transferase (rxn05383_c), EC 2.3.1.0
   Isovaleryl-CoA + ACP <=> CoA + H+ + isovaleryl-ACP  (cytosol)
   Genes: 1714681_._3_._peg_._941

81. 3-methylbutanoyl-ACP:malonyl-[acyl-carrier-protein] C-acyltransferase (decarboxylating) (rxn05384_c), EC 2.3.1.0
   Malonyl-acyl-carrierprotein- + isovaleryl-ACP => CO2 + ACP + 5-methyl-3-oxo-hexanoyl-ACP  (cytosol)
   Genes: 1714681_._3_._peg_._938 and 1714681_._3_._peg_._943

82. 5-methyl-3-oxo-hexanoyl-ACP:NADP+ oxidoreductase (rxn05385_c), EC 1.1.1.0
   NADPH + H+ + 5-methyl-3-oxo-hexanoyl-ACP => NADP + 5-methyl-3-hydroxy-hexanoyl-ACP  (cytosol)

83. 5-methyl-3-hydroxy-hexanoyl-ACP hydro-lyase (rxn05386_c), EC 4.2.1.0
   5-methyl-3-hydroxy-hexanoyl-ACP => H2O + 5-methyl-trans-hex-2-enoyl-ACP  (cytosol)

84. 5-methyl-trans-hex-2-enoyl-ACP:NAD+ oxidoreductase (A-specific) (rxn05439_c), EC 1.3.1.0
   NADH + H+ + 5-methyl-trans-hex-2-enoyl-ACP => NAD + 5-methyl-hexanoyl-ACP  (cytosol)
   Genes: 1714681_._3_._peg_._1650

85. 5-methyl-hexanoyl-ACP:malonyl-[acyl-carrier-protein] C-acyltransferase (decarboxylating) (rxn05388_c), EC 2.3.1.0
   Malonyl-acyl-carrierprotein- + 5-methyl-hexanoyl-ACP => CO2 + ACP + 7-methyl-3-oxo-octanoyl-ACP  (cytosol)
   Genes: 1714681_._3_._peg_._938 and 1714681_._3_._peg_._943

86. 7-methyl-3-oxo-octanoyl-ACP:NADP+ oxidoreductase (rxn05389_c), EC 1.1.1.0
   NADPH + H+ + 7-methyl-3-oxo-octanoyl-ACP => NADP + 7-methyl-3-hydroxy-octanoyl-ACP  (cytosol)

87. 7-methyl-3-hydroxy-octanoyl-ACP hydro-lyase (rxn05390_c), EC 4.2.1.0
   7-methyl-3-hydroxy-octanoyl-ACP => H2O + 7-methyl-trans-oct-2-enoyl-ACP  (cytosol)

88. 7-methyl-trans-oct-2-enoyl-ACP:NAD+ oxidoreductase (A-specific) (rxn05440_c), EC 1.3.1.0
   NADH + H+ + 7-methyl-trans-oct-2-enoyl-ACP => NAD + 7-methyl-octanoyl-ACP  (cytosol)
   Genes: 1714681_._3_._peg_._1650

89. 7-methyl-octanoyl-ACP:malonyl-[acyl-carrier-protein] C-acyltransferase (decarboxylating) (rxn05392_c), EC 2.3.1.0
   Malonyl-acyl-carrierprotein- + 7-methyl-octanoyl-ACP => CO2 + ACP + 9-methyl-3-oxo-decanoyl-ACP  (cytosol)
   Genes: 1714681_._3_._peg_._938 and 1714681_._3_._peg_._943

90. 9-methyl-3-oxo-decanoyl-ACP:NADP+ oxidoreductase (rxn05393_c), EC 1.1.1.0
   NADPH + H+ + 9-methyl-3-oxo-decanoyl-ACP => NADP + 9-methyl-3-hydroxy-decanoyl-ACP  (cytosol)

91. 9-methyl-3-hydroxy-decanoyl-ACP hydro-lyase (rxn05394_c), EC 4.2.1.0
   9-methyl-3-hydroxy-decanoyl-ACP => H2O + 9-methyl-trans-dec-2-enoyl-ACP  (cytosol)

92. 9-methyl-trans-dec-2-enoyl-ACP:NAD+ oxidoreductase (A-specific) (rxn05441_c), EC 1.3.1.0
   NADH + H+ + 9-methyl-trans-dec-2-enoyl-ACP => NAD + 9-methyl-decanoyl-ACP  (cytosol)
   Genes: 1714681_._3_._peg_._1650

93. 9-methyl-decanoyl-ACP:malonyl-[acyl-carrier-protein] C-acyltransferase (decarboxylating) (rxn05396_c), EC 2.3.1.0
   Malonyl-acyl-carrierprotein- + 9-methyl-decanoyl-ACP => CO2 + ACP + 11-methyl-3-oxo-dodecanoyl-ACP  (cytosol)
   Genes: 1714681_._3_._peg_._938 and 1714681_._3_._peg_._943

94. 11-methyl-3-oxo-dodecanoyl-ACP:NADP+ oxidoreductase (rxn05397_c), EC 1.1.1.0
   NADPH + H+ + 11-methyl-3-oxo-dodecanoyl-ACP => NADP + 11-methyl-3-hydroxy-dodecanoyl-ACP  (cytosol)

95. 11-methyl-3-hydroxy-dodecanoyl-ACP hydro-lyase (rxn05398_c), EC 4.2.1.0
   11-methyl-3-hydroxy-dodecanoyl-ACP => H2O + 11-methyl-trans-dodec-2-enoyl-ACP  (cytosol)

96. 11-methyl-trans-dodec-2-enoyl-ACP:NAD+ oxidoreductase (A-specific) (rxn05442_c), EC 1.3.1.0
   NADH + H+ + 11-methyl-trans-dodec-2-enoyl-ACP => NAD + 11-methyl-dodecanoyl-ACP  (cytosol)
   Genes: 1714681_._3_._peg_._1650

97. 11-methyl-dodecanoyl-ACP:malonyl-[acyl-carrier-protein] C-acyltransferase (decarboxylating) (rxn05400_c), EC 2.3.1.0
   Malonyl-acyl-carrierprotein- + 11-methyl-dodecanoyl-ACP => CO2 + ACP + 13-methyl-3-oxo-tetra-decanoyl-ACP  (cytosol)
   Genes: 1714681_._3_._peg_._938 and 1714681_._3_._peg_._943

98. 13-methyl-3-oxo-tetra-decanoyl-ACP:NADP+ oxidoreductase (rxn05401_c), EC 1.1.1.0
   NADPH + H+ + 13-methyl-3-oxo-tetra-decanoyl-ACP => NADP + 13-methyl-3-hydroxy-tetra-decanoyl-ACP  (cytosol)

99. 13-methyl-3-hydroxy-tetra-decanoyl-ACP hydro-lyase (rxn05402_c), EC 4.2.1.0
   13-methyl-3-hydroxy-tetra-decanoyl-ACP => H2O + 13-methyl-trans-tetra-dec-2-enoyl-ACP  (cytosol)

100. 13-methyl-trans-tetra-dec-2-enoyl-ACP:NAD+ oxidoreductase (A-specific) (rxn05443_c), EC 1.3.1.0
   NADH + H+ + 13-methyl-trans-tetra-dec-2-enoyl-ACP => NAD + 13-methyl-tetra-decanoyl-ACP  (cytosol)
   Genes: 1714681_._3_._peg_._1650

101. 13-methyl-tetra-decanoyl-ACP:malonyl-[acyl-carrier-protein] C-acyltransferase (decarboxylating) (rxn05404_c), EC 2.3.1.0
   Malonyl-acyl-carrierprotein- + 13-methyl-tetra-decanoyl-ACP => CO2 + ACP + 15-methyl-3-oxo-hexa-decanoyl-ACP  (cytosol)
   Genes: 1714681_._3_._peg_._938 and 1714681_._3_._peg_._943

102. 15-methyl-3-oxo-hexa-decanoyl-ACP:NADP+ oxidoreductase (rxn05405_c), EC 1.1.1.0
   NADPH + H+ + 15-methyl-3-oxo-hexa-decanoyl-ACP => NADP + 15-methyl-3-hydroxy-hexa-decanoyl-ACP  (cytosol)

103. 15-methyl-3-hydroxy-hexa-decanoyl-ACP hydro-lyase (rxn05406_c), EC 4.2.1.0
   15-methyl-3-hydroxy-hexa-decanoyl-ACP => H2O + 15-methyl-trans-hexa-dec-2-enoyl-ACP  (cytosol)

104. 15-methyl-trans-hexa-dec-2-enoyl-ACP:NAD+ oxidoreductase (A-specific) (rxn05444_c), EC 1.3.1.0
   NADH + H+ + 15-methyl-trans-hexa-dec-2-enoyl-ACP => NAD + 15-methyl-hexa-decanoyl-ACP  (cytosol)
   Genes: 1714681_._3_._peg_._1650

105. 4-methyl-3-oxo-hexanoyl-ACP:NADP+ oxidoreductase (rxn05360_c), EC 1.1.1.0
   NADPH + H+ + 4-methyl-3-oxo-hexanoyl-ACP => NADP + 4-methyl-3-hydroxy-hexanoyl-ACP  (cytosol)

106. 4-methyl-3-hydroxy-hexanoyl-ACP hydro-lyase (rxn05361_c), EC 4.2.1.0
   4-methyl-3-hydroxy-hexanoyl-ACP => H2O + 4-methyl-trans-hex-2-enoyl-ACP  (cytosol)

107. 4-methyl-trans-hex-2-enoyl-ACP:NAD+ oxidoreductase (A-specific) (rxn05433_c), EC 1.3.1.0
   NADH + H+ + 4-methyl-trans-hex-2-enoyl-ACP => NAD + 4-methyl-hexanoyl-ACP  (cytosol)
   Genes: 1714681_._3_._peg_._1650

108. 4-methyl-hexanoyl-ACP:malonyl-[acyl-carrier-protein] C-acyltransferase (decarboxylating) (rxn05363_c), EC 2.3.1.0
   Malonyl-acyl-carrierprotein- + 4-methyl-hexanoyl-ACP => CO2 + ACP + 6-methyl-3-oxo-octanoyl-ACP  (cytosol)
   Genes: 1714681_._3_._peg_._938 and 1714681_._3_._peg_._943

109. 6-methyl-3-oxo-octanoyl-ACP:NADP+ oxidoreductase (rxn05364_c), EC 1.1.1.0
   NADPH + H+ + 6-methyl-3-oxo-octanoyl-ACP => NADP + 6-methyl-3-hydroxy-octanoyl-ACP  (cytosol)

110. 6-methyl-3-hydroxy-octanoyl-ACP hydro-lyase (rxn05365_c), EC 4.2.1.0
   6-methyl-3-hydroxy-octanoyl-ACP => H2O + 6-methyl-trans-oct-2-enoyl-ACP  (cytosol)

111. 6-methyl-trans-oct-2-enoyl-ACP:NAD+ oxidoreductase (A-specific) (rxn05434_c), EC 1.3.1.0
   NADH + H+ + 6-methyl-trans-oct-2-enoyl-ACP => NAD + 6-methyl-octanoyl-ACP  (cytosol)
   Genes: 1714681_._3_._peg_._1650

112. 6-methyl-octanoyl-ACP:malonyl-[acyl-carrier-protein] C-acyltransferase (decarboxylating) (rxn05367_c), EC 2.3.1.0
   Malonyl-acyl-carrierprotein- + 6-methyl-octanoyl-ACP => CO2 + ACP + 8-methyl-3-oxo-decanoyl-ACP  (cytosol)
   Genes: 1714681_._3_._peg_._938 and 1714681_._3_._peg_._943

113. 8-methyl-3-oxo-decanoyl-ACP:NADP+ oxidoreductase (rxn05368_c), EC 1.1.1.0
   NADPH + H+ + 8-methyl-3-oxo-decanoyl-ACP => NADP + 8-methyl-3-hydroxy-decanoyl-ACP  (cytosol)

114. 8-methyl-3-hydroxy-decanoyl-ACP hydro-lyase (rxn05369_c), EC 4.2.1.0
   8-methyl-3-hydroxy-decanoyl-ACP => H2O + 8-methyl-trans-dec-2-enoyl-ACP  (cytosol)

115. 8-methyl-trans-dec-2-enoyl-ACP:NAD+ oxidoreductase (A-specific) (rxn05435_c), EC 1.3.1.0
   NADH + H+ + 8-methyl-trans-dec-2-enoyl-ACP => NAD + 8-methyl-decanoyl-ACP  (cytosol)
   Genes: 1714681_._3_._peg_._1650

116. 8-methyl-decanoyl-ACP:malonyl-[acyl-carrier-protein] C-acyltransferase (decarboxylating) (rxn05371_c), EC 2.3.1.0
   Malonyl-acyl-carrierprotein- + 8-methyl-decanoyl-ACP => CO2 + ACP + 10-methyl-3-oxo-dodecanoyl-ACP  (cytosol)
   Genes: 1714681_._3_._peg_._938 and 1714681_._3_._peg_._943

117. 10-methyl-3-oxo-dodecanoyl-ACP:NADP+ oxidoreductase (rxn05372_c), EC 1.1.1.0
   NADPH + H+ + 10-methyl-3-oxo-dodecanoyl-ACP => NADP + 10-methyl-3-hydroxy-dodecanoyl-ACP  (cytosol)

118. 10-methyl-3-hydroxy-dodecanoyl-ACP hydro-lyase (rxn05373_c), EC 4.2.1.0
   10-methyl-3-hydroxy-dodecanoyl-ACP => H2O + 10-methyl-trans-dodec-2-enoyl-ACP  (cytosol)

119. 10-methyl-trans-dodec-2-enoyl-ACP:NAD+ oxidoreductase (A-specific) (rxn05436_c), EC 1.3.1.0
   NADH + H+ + 10-methyl-trans-dodec-2-enoyl-ACP => NAD + 10-methyl-dodecanoyl-ACP  (cytosol)
   Genes: 1714681_._3_._peg_._1650

120. 10-methyl-dodecanoyl-ACP:malonyl-[acyl-carrier-protein] C-acyltransferase (decarboxylating) (rxn05375_c), EC 2.3.1.0
   Malonyl-acyl-carrierprotein- + 10-methyl-dodecanoyl-ACP => CO2 + ACP + 12-methyl-3-oxo-tetra-decanoyl-ACP  (cytosol)
   Genes: 1714681_._3_._peg_._938 and 1714681_._3_._peg_._943

121. 12-methyl-3-oxo-tetra-decanoyl-ACP:NADP+ oxidoreductase (rxn05376_c), EC 1.1.1.0
   NADPH + H+ + 12-methyl-3-oxo-tetra-decanoyl-ACP => NADP + 12-methyl-3-hydroxy-tetra-decanoyl-ACP  (cytosol)

122. 12-methyl-3-hydroxy-tetra-decanoyl-ACP hydro-lyase (rxn05377_c), EC 4.2.1.0
   12-methyl-3-hydroxy-tetra-decanoyl-ACP => H2O + 12-methyl-trans-tetra-dec-2-enoyl-ACP  (cytosol)

123. 12-methyl-trans-tetra-dec-2-enoyl-ACP:NAD+ oxidoreductase (A-specific) (rxn05437_c), EC 1.3.1.0
   NADH + H+ + 12-methyl-trans-tetra-dec-2-enoyl-ACP => NAD + 12-methyl-tetra-decanoyl-ACP  (cytosol)
   Genes: 1714681_._3_._peg_._1650

124. 12-methyl-tetra-decanoyl-ACP:malonyl-[acyl-carrier-protein] C-acyltransferase (decarboxylating) (rxn05379_c), EC 2.3.1.0
   Malonyl-acyl-carrierprotein- + 12-methyl-tetra-decanoyl-ACP => CO2 + ACP + 14-methyl-3-oxo-hexa-decanoyl-ACP  (cytosol)
   Genes: 1714681_._3_._peg_._938 and 1714681_._3_._peg_._943

125. 14-methyl-3-oxo-hexa-decanoyl-ACP:NADP+ oxidoreductase (rxn05380_c), EC 1.1.1.0
   NADPH + H+ + 14-methyl-3-oxo-hexa-decanoyl-ACP => NADP + 14-methyl-3-hydroxy-hexa-decanoyl-ACP  (cytosol)

126. 14-methyl-3-hydroxy-hexa-decanoyl-ACP hydro-lyase (rxn05381_c), EC 4.2.1.0
   14-methyl-3-hydroxy-hexa-decanoyl-ACP => H2O + 14-methyl-trans-hexa-dec-2-enoyl-ACP  (cytosol)

127. 14-methyl-trans-hexa-dec-2-enoyl-ACP:NAD+ oxidoreductase (A-specific) (rxn05438_c), EC 1.3.1.0
   NADH + H+ + 14-methyl-trans-hexa-dec-2-enoyl-ACP => NAD + 14-methyl-hexa-decanoyl-ACP  (cytosol)
   Genes: 1714681_._3_._peg_._1650

128. DNA replication (rxn13783_c)
   => DNA replication  (cytosol)
   Genes: 1714681_._3_._peg_._1069 and 1714681_._3_._peg_._1070 and 1714681_._3_._peg_._1077 and 1714681_._3_._peg_._1111 and 1714681_._3_._peg_._1120 and 1714681_._3_._peg_._1121 and 1714681_._3_._peg_._1126 and 1714681_._3_._peg_._1555 and 1714681_._3_._peg_._1798 and 1714681_._3_._peg_._1804 and 1714681_._3_._peg_._1962 and 1714681_._3_._peg_._284 and 1714681_._3_._peg_._286 and 1714681_._3_._peg_._287 and 1714681_._3_._peg_._290 and 1714681_._3_._peg_._291 and 1714681_._3_._peg_._880 and 1714681_._3_._peg_._967 and 1714681_._3_._peg_._987

129. ATP:guanidinoethyyl-methyl-phosphate phosphotransferase (rxn03046_c), EC 2.7.3.7
   ATP + Guanidinoethyl methyl phosphate <=> ADP + H+ + N'-Phosphoguanidinoethyl methyl phosphate  (cytosol)
   Genes: 1714681_._3_._peg_._2089

130. ATP:D-ribose-5-phosphate 1-phosphotransferase (rxn00771_c), EC 2.7.1.18
   ATP + H+ + ribose-5-phosphate <=> ADP + Ribose 1,5-bisphosphate  (cytosol)
   Genes: 1714681_._3_._peg_._2065

131. rxn03463 (rxn03463_c), EC 2.4.99.8
   CMP-N-acetylneuraminate + GT1a <=> CMP + H+ + GQ1  (cytosol)
   Genes: 1714681_._3_._peg_._959

132. Acylneuraminyl hydrolase (rxn03465_c), EC 3.2.1.18
   Neu5Ac + GT1b <=> H2O + GQ1  (cytosol)
   Genes: 1714681_._3_._peg_._2334

133. Lactose galactohydrolase (rxn00816_c), EC 3.2.1.108, 3.2.1.23
   H2O + LACT <=> D-Glucose + Galactose  (cytosol)
   Genes: 1714681_._3_._peg_._1671 or 1714681_._3_._peg_._1670

134. Maltodextrin glucosidase (maltopentaose) (rxn08934_c)
   H2O + Maltopentaose <=> D-Glucose + Maltotetraose  (cytosol)
   Genes: 1714681_._3_._peg_._1306 or 1714681_._3_._peg_._829

135. Maltodextrin glucosidase (maltohexaose) (rxn08935_c)
   H2O + Maltohexaose <=> D-Glucose + Maltopentaose  (cytosol)
   Genes: 1714681_._3_._peg_._1306 or 1714681_._3_._peg_._829

136. Maltodextrin glucosidase (maltotetraose) (rxn08933_c)
   H2O + Maltotetraose <=> D-Glucose + Amylotriose  (cytosol)
   Genes: 1714681_._3_._peg_._1306 or 1714681_._3_._peg_._829

137. D-glucose aldose-ketose-isomerase (rxn00223_c), EC 5.3.1.5
   D-Glucose <=> D-Fructose  (cytosol)
   Genes: 1714681_._3_._peg_._400 or 1714681_._3_._peg_._2074

138. ATP:D-fructose 6-phosphotransferase (rxn00547_c), EC 2.7.1.1, 2.7.1.4
   ATP + D-Fructose <=> ADP + H+ + D-fructose-6-phosphate  (cytosol)
   Genes: 1714681_._3_._peg_._2140 or 1714681_._3_._peg_._413 or 1714681_._3_._peg_._830